Organism: Trichinella spiralis. Proteins placed by automatic annotation (unreviewed entries).

Sub-pathway: L-glutamate 5-semialdehyde from L-glutamate
Step 2 of 2: glutamate-5-semialdehyde dehydrogenase (EC 1.2.1.41); glutamate 5-kinase (EC 2.7.2.11). Genes: alh-13 (T01_12733, A0A0V1AZ91)
  L-glutamate 5-semialdehyde + phosphate + NADP(+) = L-glutamyl 5-phosphate + NADPH + H(+) [RHEA:19541]
  L-glutamate + ATP = L-glutamyl 5-phosphate + ADP [RHEA:14877]

Sub-pathway: L-glutamate 5-semialdehyde from L-ornithine
Step 1 of 1: ornithine aminotransferase (EC 2.6.1.13). Genes: Oat (T01_11800, E5S8Y9), OAT (T01_13404, A0A0V1AQK0), C16A3.10 (T01_7119, A0A0V1AQN8)
  a 2-oxocarboxylate + L-ornithine = L-glutamate 5-semialdehyde + an L-alpha-amino acid [RHEA:13877]

Not placed at a step:
Other members. Genes: PROC1 (T01_11714, A0A0V1AWY4)

Pathway: L-proline biosynthesis (amino-acid biosynthesis) in Trichinella spiralis.
